Valine, leucine and isoleucine biosynthesis - Candidatus Planktophila limnetica
KEGG pathway plim00290
Organism: Candidatus Planktophila limnetica (Prokaryotes > Bacteria > Actinomycetota > Planktophila)
Derived from the reference map by orthology, which does not show that the pathway is active here.
Class: Metabolism > Amino acid metabolism

Valine/isoleucine biosynthesis, pyruvate => valine / 2-oxobutanoate => isoleucine (module M00019, complete in this genome)
1. Pyruvate => (S)-2-Acetolactate. (S)-2-Acetolactate + CO2 <=> 2 Pyruvate (R00226, EC 2.2.1.6). Catalysed by acetolactate synthase I/II/III large subunit: PHILAsVB114_02275; acetolactate synthase I/III small subunit: PHILAsVB114_02280.
2. (S)-2-Acetolactate <=> 3-Hydroxy-3-methyl-2-oxobutanoic acid (R05071, EC 1.1.1.86). Catalysed by ketol-acid reductoisomerase: PHILAsVB114_02285.
3. 3-Hydroxy-3-methyl-2-oxobutanoic acid <=> (R)-2,3-Dihydroxy-3-methylbutanoate. (R)-2,3-Dihydroxy-3-methylbutanoate + NADP+ <=> 3-Hydroxy-3-methyl-2-oxobutanoic acid + NADPH + H+ (R04440, EC 1.1.1.86). Catalysed by ketol-acid reductoisomerase: PHILAsVB114_02285.
- Alternative to steps 2-3: (S)-2-Acetolactate => (R)-2,3-Dihydroxy-3-methylbutanoate. (R)-2,3-Dihydroxy-3-methylbutanoate + NADP+ <=> (S)-2-Acetolactate + NADPH + H+ (R04439, EC 1.1.1.86). Catalysed by ketol-acid reductoisomerase: PHILAsVB114_02285.
4. (R)-2,3-Dihydroxy-3-methylbutanoate => 3-Methyl-2-oxobutanoic acid. (R)-2,3-Dihydroxy-3-methylbutanoate <=> 3-Methyl-2-oxobutanoic acid + H2O (R04441, EC 4.2.1.9). Catalysed by dihydroxy-acid dehydratase: PHILAsVB114_02270.
5. 3-Methyl-2-oxobutanoic acid => L-Valine. L-Valine + 2-Oxoglutarate <=> 3-Methyl-2-oxobutanoic acid + L-Glutamate (R01214, EC 2.6.1.42). Catalysed by branched-chain amino acid aminotransferase: PHILAsVB114_02300, PHILAsVB114_03110.
6. New starting compound: 2-Oxobutanoate => (S)-2-Aceto-2-hydroxybutanoate. Pyruvate + 2-Oxobutanoate <=> (S)-2-Aceto-2-hydroxybutanoate + CO2 (R08648, EC 2.2.1.6). Catalysed by acetolactate synthase I/II/III large subunit: PHILAsVB114_02275; acetolactate synthase I/III small subunit: PHILAsVB114_02280.
7. (S)-2-Aceto-2-hydroxybutanoate <=> (R)-3-Hydroxy-3-methyl-2-oxopentanoate (R05069, EC 1.1.1.86). Catalysed by ketol-acid reductoisomerase: PHILAsVB114_02285.
8. (R)-3-Hydroxy-3-methyl-2-oxopentanoate <=> (R)-2,3-Dihydroxy-3-methylpentanoate. (R)-2,3-Dihydroxy-3-methylpentanoate + NADP+ <=> (R)-3-Hydroxy-3-methyl-2-oxopentanoate + NADPH + H+ (R05068, EC 1.1.1.86). Catalysed by ketol-acid reductoisomerase: PHILAsVB114_02285.
9. (R)-2,3-Dihydroxy-3-methylpentanoate => (S)-3-Methyl-2-oxopentanoic acid. (R)-2,3-Dihydroxy-3-methylpentanoate <=> (S)-3-Methyl-2-oxopentanoic acid + H2O (R05070, EC 4.2.1.9). Catalysed by dihydroxy-acid dehydratase: PHILAsVB114_02270.
10. (S)-3-Methyl-2-oxopentanoic acid => L-Isoleucine. L-Isoleucine + 2-Oxoglutarate <=> (S)-3-Methyl-2-oxopentanoic acid + L-Glutamate (R02199, EC 2.6.1.42). Catalysed by branched-chain amino acid aminotransferase: PHILAsVB114_02300, PHILAsVB114_03110.

Leucine biosynthesis, 2-oxoisovalerate => 2-oxoisocaproate (module M00432, complete in this genome)
1. 3-Methyl-2-oxobutanoic acid + Acetyl-CoA => alpha-Isopropylmalate. alpha-Isopropylmalate + CoA <=> Acetyl-CoA + 3-Methyl-2-oxobutanoic acid + H2O (R01213, EC 2.3.3.13). Catalysed by 2-isopropylmalate synthase: PHILAsVB114_05400, PHILAsVB114_02305.
2. alpha-Isopropylmalate <=> (2R,3S)-3-Isopropylmalate. alpha-Isopropylmalate <=> 2-Isopropylmaleate + H2O (R03968, EC 4.2.1.33). Catalysed by 3-isopropylmalate/(R)-2-methylmalate dehydratase large subunit: PHILAsVB114_02555; 3-isopropylmalate/(R)-2-methylmalate dehydratase small subunit: PHILAsVB114_02560. Then: (2R,3S)-3-Isopropylmalate <=> 2-Isopropylmaleate + H2O (R04001, EC 4.2.1.33). Catalysed by 3-isopropylmalate/(R)-2-methylmalate dehydratase large subunit: PHILAsVB114_02555; 3-isopropylmalate/(R)-2-methylmalate dehydratase small subunit: PHILAsVB114_02560.
3. (2R,3S)-3-Isopropylmalate => 4-Methyl-2-oxopentanoate. (2R,3S)-3-Isopropylmalate + NAD+ <=> (2S)-2-Isopropyl-3-oxosuccinate + NADH + H+ (R04426, EC 1.1.1.85). Catalysed by 3-isopropylmalate dehydrogenase: PHILAsVB114_02295. Then: 4-Methyl-2-oxopentanoate + CO2 <=> (2S)-2-Isopropyl-3-oxosuccinate (R01652). Non-enzymatic.

Isoleucine biosynthesis, pyruvate => 2-oxobutanoate (module M00535, partly present)
1. Pyruvate => (R)-2-Methylmalate. Reaction R07399. No gene is listed for this step.
2. (R)-2-Methylmalate => 2-Methylmaleate. (R)-2-Methylmalate <=> 2-Methylmaleate + H2O (R03896, EC 4.2.1.35). Catalysed by 3-isopropylmalate/(R)-2-methylmalate dehydratase large subunit: PHILAsVB114_02555; 3-isopropylmalate/(R)-2-methylmalate dehydratase small subunit: PHILAsVB114_02560.
3. 2-Methylmaleate => D-erythro-3-Methylmalate. 2-Methylmaleate + H2O <=> D-erythro-3-Methylmalate (R03898, EC 4.2.1.35). Catalysed by 3-isopropylmalate/(R)-2-methylmalate dehydratase large subunit: PHILAsVB114_02555; 3-isopropylmalate/(R)-2-methylmalate dehydratase small subunit: PHILAsVB114_02560.
4. D-erythro-3-Methylmalate => 2-Oxobutanoate. 2-Oxobutanoate + CO2 + NADH + H+ <=> D-erythro-3-Methylmalate + NAD+ (R00994, EC 1.1.1.85). Catalysed by 3-isopropylmalate dehydrogenase: PHILAsVB114_02295.

Further reactions
- L-Leucine <=> 4-Methyl-2-oxopentanoate. L-Leucine + 2-Oxoglutarate <=> 4-Methyl-2-oxopentanoate + L-Glutamate (R01090, EC 2.6.1.42). Catalysed by branched-chain amino acid aminotransferase: PHILAsVB114_02300, PHILAsVB114_03110.

Modules complete in this genome
- Valine/isoleucine biosynthesis, pyruvate => valine / 2-oxobutanoate => isoleucine (M00019)
- Leucine biosynthesis, 2-oxoisovalerate => 2-oxoisocaproate (M00432)
